Pathway: Cyanoamino acid metabolism - Blautia parvula
KEGG pathway blar00460
Organism: Blautia parvula (Prokaryotes > Bacteria > Clostridia > Blautia)
Genes are placed on KEGG's reference pathway by orthology. The organism may not use every step.
Class: Metabolism > Metabolism of other amino acids

Reactions:
L-Aspartate => L-Asparagine. ATP + L-Aspartate + Ammonia <=> AMP + Diphosphate + L-Asparagine (R00483, EC 6.3.1.1). Catalysed by aspartate--ammonia ligase: asnA (LC508_14950).
L-Asparagine => L-Aspartate. L-Asparagine + H2O <=> L-Aspartate + Ammonia (R00485, EC 3.5.1.1). Catalysed by L-asparaginase: LC508_16080.
Dhurrin => (S)-4-Hydroxymandelonitrile. Dhurrin + H2O <=> (S)-4-Hydroxymandelonitrile + beta-D-Glucose (R10035, EC 3.2.1.21). Catalysed by beta-glucosidase: LC508_06955, LC508_09385, LC508_09390, LC508_12565, LC508_12580, bglX (LC508_14750), LC508_18010, LC508_19530, LC508_20860, LC508_22265, LC508_23110, bglX (LC508_26260), LC508_26465, LC508_27595; beta-glucosidase: LC508_17060, LC508_22735.
Glycine <=> L-Serine. 5,10-Methylenetetrahydrofolate + Glycine + H2O <=> Tetrahydrofolate + L-Serine (R00945, EC 2.1.2.1). Catalysed by glycine hydroxymethyltransferase: LC508_15010.
Prunasin => Mandelonitrile. Prunasin + H2O <=> Mandelonitrile + D-Glucose (R02558, EC 3.2.1.21). Catalysed by beta-glucosidase: LC508_06955, LC508_09385, LC508_09390, LC508_12565, LC508_12580, bglX, LC508_18010, LC508_19530, LC508_20860, LC508_22265, LC508_23110, LC508_26465, LC508_27595; beta-glucosidase: LC508_17060, LC508_22735.
Amygdalin => Prunasin. Prunasin + D-Glucose <=> Amygdalin + H2O (R02985, EC 3.2.1.21). Catalysed by beta-glucosidase: LC508_06955, LC508_09385, LC508_09390, LC508_12565, LC508_12580, bglX, LC508_18010, LC508_19530, LC508_20860, LC508_22265, LC508_23110, LC508_26465, LC508_27595; beta-glucosidase: LC508_17060, LC508_22735.
Lotaustralin => (2R)-2-Hydroxy-2-methylbutanenitrile. Lotaustralin + H2O <=> (2R)-2-Hydroxy-2-methylbutanenitrile + beta-D-Glucose (R10039, EC 3.2.1.21). Catalysed by beta-glucosidase: LC508_06955, LC508_09385, LC508_09390, LC508_12565, LC508_12580, bglX, LC508_18010, LC508_19530, LC508_20860, LC508_22265, LC508_23110, LC508_26465, LC508_27595; beta-glucosidase: LC508_17060, LC508_22735.
Linamarin => Acetone cyanohydrin. Linamarin + H2O <=> Acetone cyanohydrin + beta-D-Glucose (R10040, EC 3.2.1.21). Catalysed by beta-glucosidase: LC508_06955, LC508_09385, LC508_09390, LC508_12565, LC508_12580, bglX, LC508_18010, LC508_19530, LC508_20860, LC508_22265, LC508_23110, LC508_26465, LC508_27595; beta-glucosidase: LC508_17060, LC508_22735.
